Purine metabolism - Anoxybacillus gonensis
KEGG pathway agn00230
Organism: Anoxybacillus gonensis (Prokaryotes > Bacteria > Bacilli > Anoxybacillus)
The steps and any description are KEGG's general ones. This genome's genes are matched to them by orthology.
Only part of this genome's gene assignments is listed here.
Class: Metabolism > Nucleotide metabolism

## De novo purine biosynthesis, PRPP + glutamine => IMP (module M00048, complete in this genome)
(1) 5-Phospho-alpha-D-ribose 1-diphosphate + L-Glutamine => 5-Phosphoribosylamine. 5-Phosphoribosylamine + Diphosphate + L-Glutamate <=> L-Glutamine + 5-Phospho-alpha-D-ribose 1-diphosphate + H2O (R01072, EC 2.4.2.14). Catalysed by amidophosphoribosyltransferase: AFK25_01320.
(2) 5-Phosphoribosylamine => 5'-Phosphoribosylglycinamide. ATP + 5-Phosphoribosylamine + Glycine <=> ADP + Orthophosphate + 5'-Phosphoribosylglycinamide (R04144, EC 6.3.4.13). Catalysed by phosphoribosylamine---glycine ligase: AFK25_01340.
(3) 5'-Phosphoribosylglycinamide => 5'-Phosphoribosyl-N-formylglycinamide. 10-Formyltetrahydrofolate + 5'-Phosphoribosylglycinamide <=> Tetrahydrofolate + 5'-Phosphoribosyl-N-formylglycinamide (R04325, EC 2.1.2.2). Catalysed by phosphoribosylglycinamide formyltransferase 1: AFK25_01330.
(4) 5'-Phosphoribosyl-N-formylglycinamide => 2-(Formamido)-N1-(5'-phosphoribosyl)acetamidine. ATP + 5'-Phosphoribosyl-N-formylglycinamide + L-Glutamine + H2O <=> ADP + Orthophosphate + 2-(Formamido)-N1-(5'-phosphoribosyl)acetamidine + L-Glutamate (R04463, EC 6.3.5.3). Catalysed by phosphoribosylformylglycinamidine synthase subunit PurS: AFK25_01305; phosphoribosylformylglycinamidine synthase subunit PurQ / glutaminase: AFK25_01310; phosphoribosylformylglycinamidine synthase subunit PurL: AFK25_01315.
(5) 2-(Formamido)-N1-(5'-phosphoribosyl)acetamidine => Aminoimidazole ribotide. ATP + 2-(Formamido)-N1-(5'-phosphoribosyl)acetamidine <=> ADP + Orthophosphate + Aminoimidazole ribotide (R04208, EC 6.3.3.1). Catalysed by phosphoribosylformylglycinamidine cyclo-ligase: AFK25_01325.
(6) Aminoimidazole ribotide => 5-Carboxyamino-1-(5-phospho-D-ribosyl)imidazole. ATP + Aminoimidazole ribotide + HCO3- <=> ADP + Orthophosphate + 5-Carboxyamino-1-(5-phospho-D-ribosyl)imidazole (R07404, EC 6.3.4.18). Catalysed by 5-(carboxyamino)imidazole ribonucleotide synthase: AFK25_01290.
(7) 5-Carboxyamino-1-(5-phospho-D-ribosyl)imidazole <=> 1-(5-Phospho-D-ribosyl)-5-amino-4-imidazolecarboxylate (R07405, EC 5.4.99.18). Catalysed by 5-(carboxyamino)imidazole ribonucleotide mutase: AFK25_01285.
(8) 1-(5-Phospho-D-ribosyl)-5-amino-4-imidazolecarboxylate <=> 1-(5'-Phosphoribosyl)-5-amino-4-(N-succinocarboxamide)-imidazole. ATP + 1-(5-Phospho-D-ribosyl)-5-amino-4-imidazolecarboxylate + L-Aspartate <=> ADP + Orthophosphate + 1-(5'-Phosphoribosyl)-5-amino-4-(N-succinocarboxamide)-imidazole (R04591, EC 6.3.2.6). Catalysed by phosphoribosylaminoimidazole-succinocarboxamide synthase: AFK25_01300.
(9) 1-(5'-Phosphoribosyl)-5-amino-4-(N-succinocarboxamide)-imidazole <=> 1-(5'-Phosphoribosyl)-5-amino-4-imidazolecarboxamide. 1-(5'-Phosphoribosyl)-5-amino-4-(N-succinocarboxamide)-imidazole <=> Fumarate + 1-(5'-Phosphoribosyl)-5-amino-4-imidazolecarboxamide (R04559, EC 4.3.2.2). Catalysed by adenylosuccinate lyase: AFK25_01295.
(10) 1-(5'-Phosphoribosyl)-5-amino-4-imidazolecarboxamide => 1-(5'-Phosphoribosyl)-5-formamido-4-imidazolecarboxamide. 10-Formyltetrahydrofolate + 1-(5'-Phosphoribosyl)-5-amino-4-imidazolecarboxamide <=> Tetrahydrofolate + 1-(5'-Phosphoribosyl)-5-formamido-4-imidazolecarboxamide (R04560, EC 2.1.2.3). Catalysed by phosphoribosylaminoimidazolecarboxamide formyltransferase / IMP cyclohydrolase: purH (AFK25_01335).
(11) 1-(5'-Phosphoribosyl)-5-formamido-4-imidazolecarboxamide <=> IMP. IMP + H2O <=> 1-(5'-Phosphoribosyl)-5-formamido-4-imidazolecarboxamide (R01127, EC 3.5.4.10). Catalysed by phosphoribosylaminoimidazolecarboxamide formyltransferase / IMP cyclohydrolase: purH.

## Guanine ribonucleotide biosynthesis, IMP => GDP,GTP (module M00050, complete in this genome)
(1) IMP => Xanthosine 5'-phosphate. IMP + NAD+ + H2O <=> Xanthosine 5'-phosphate + NADH + H+ (R01130, EC 1.1.1.205). Catalysed by IMP dehydrogenase: AFK25_00070.
(2) Xanthosine 5'-phosphate => GMP. ATP + Xanthosine 5'-phosphate + Ammonia <=> AMP + Diphosphate + GMP (R01230, EC 6.3.5.2). Catalysed by GMP synthase (glutamine-hydrolysing): AFK25_01255. Alternatively: ATP + Xanthosine 5'-phosphate + L-Glutamine + H2O <=> AMP + Diphosphate + GMP + L-Glutamate (R01231, EC 6.3.5.2). Catalysed by GMP synthase (glutamine-hydrolysing): AFK25_01255.
(3) GMP <=> GDP. ATP + GMP <=> ADP + GDP (R00332, EC 2.7.4.8). Catalysed by guanylate kinase: AFK25_05400.
(4) GDP <=> GTP. ATP + GDP <=> ADP + GTP (R00330, EC 2.7.4.6). Catalysed by nucleoside-diphosphate kinase: AFK25_08930.

## Adenine ribonucleotide biosynthesis, IMP => ADP,ATP (module M00049, complete in this genome)
(1) IMP => N6-(1,2-Dicarboxyethyl)-AMP. GTP + IMP + L-Aspartate <=> GDP + Orthophosphate + N6-(1,2-Dicarboxyethyl)-AMP (R01135, EC 6.3.4.4). Catalysed by adenylosuccinate synthase: AFK25_14555.
(2) N6-(1,2-Dicarboxyethyl)-AMP => AMP. N6-(1,2-Dicarboxyethyl)-AMP <=> Fumarate + AMP (R01083, EC 4.3.2.2). Catalysed by adenylosuccinate lyase: AFK25_01295.
(3) AMP <=> ADP. ATP + AMP <=> 2 ADP (R00127, EC 2.7.4.3). Catalysed by adenylate kinase: AFK25_00710.
(4) ADP <=> ATP. ATP + NDP <=> ADP + Nucleoside triphosphate (R00331, EC 2.7.4.6). Catalysed by nucleoside-diphosphate kinase: AFK25_08930.

## Deoxyribonucleotide biosynthesis, ADP/GDP/CDP/UDP => dATP/dGTP/dCTP/dUTP (module M00053, complete in this genome)
(1) ADP => dADP. dADP + Thioredoxin disulfide + H2O <=> Thioredoxin + ADP (R02017, EC 1.17.4.1). Catalysed by ribonucleoside-diphosphate reductase alpha chain: AFK25_09955, AFK25_12215; ribonucleoside-diphosphate reductase beta chain: AFK25_12225.
(2) dADP <=> dATP. ATP + dADP <=> ADP + dATP (R01137, EC 2.7.4.6). Catalysed by nucleoside-diphosphate kinase: AFK25_08930.
(3) New starting compound: GDP => dGDP. dGDP + Thioredoxin disulfide + H2O <=> GDP + Thioredoxin (R02019, EC 1.17.4.1). Catalysed by ribonucleoside-diphosphate reductase alpha chain: AFK25_09955, AFK25_12215; ribonucleoside-diphosphate reductase beta chain: AFK25_12225.
(4) dGDP <=> dGTP. ATP + dGDP <=> ADP + dGTP (R01857, EC 2.7.4.6). Catalysed by nucleoside-diphosphate kinase: AFK25_08930.
(5) New starting compound: CDP => dCDP. dCDP + Thioredoxin disulfide + H2O <=> Thioredoxin + CDP (R02024, EC 1.17.4.1). Catalysed by ribonucleoside-diphosphate reductase alpha chain: AFK25_09955, AFK25_12215; ribonucleoside-diphosphate reductase beta chain: AFK25_12225.
(6) dCDP => dCTP. ATP + dCDP <=> ADP + dCTP (R02326, EC 2.7.4.6). Catalysed by nucleoside-diphosphate kinase: AFK25_08930.
(7) New starting compound: UDP => dUDP. dUDP + Thioredoxin disulfide + H2O <=> Thioredoxin + UDP (R02018, EC 1.17.4.1). Catalysed by ribonucleoside-diphosphate reductase alpha chain: AFK25_09955, AFK25_12215; ribonucleoside-diphosphate reductase beta chain: AFK25_12225.
(8) dUDP => dUTP. ATP + dUDP <=> ADP + dUTP (R02331, EC 2.7.4.6). Catalysed by nucleoside-diphosphate kinase: AFK25_08930.

## Adenine ribonucleotide degradation, AMP => Urate (module M00958, partly present)
(1) AMP => IMP. Reaction R00181.
(2) IMP => Inosine. IMP + H2O <=> Inosine + Orthophosphate (R01126, EC 3.1.3.5). Catalysed by 5'-nucleotidase / UDP-sugar diphosphatase: AFK25_13345.
(3) From the substrate of step 1: AMP => Adenosine. AMP + H2O <=> Adenosine + Orthophosphate (R00183, EC 3.1.3.5). Catalysed by 5'-nucleotidase / UDP-sugar diphosphatase: AFK25_13345.
(4) Adenosine => Inosine. Adenosine + H2O <=> Inosine + Ammonia (R01560, EC 3.5.4.4). Catalysed by purine-nucleoside/S-methyl-5'-thioadenosine phosphorylase / adenosine deaminase: AFK25_05285.
(5) Inosine <=> Hypoxanthine. Inosine + Orthophosphate <=> Hypoxanthine + alpha-D-Ribose 1-phosphate (R01863, EC 2.4.2.1). Catalysed by purine-nucleoside phosphorylase: AFK25_09430; purine-nucleoside phosphorylase: AFK25_07600; purine-nucleoside/S-methyl-5'-thioadenosine phosphorylase / adenosine deaminase: AFK25_05285.
(6) Hypoxanthine => Xanthine. Reaction R01768 or R01769.
(7) Xanthine => Urate. Reaction R02103 or R02107.

## Guanine ribonucleotide degradation, GMP => Urate (module M00959, partly present)
(1) GMP => Guanosine. GMP + H2O <=> Guanosine + Orthophosphate (R01227, EC 3.1.3.5). Catalysed by 5'-nucleotidase / UDP-sugar diphosphatase: AFK25_13345.
(2) Guanosine <=> Guanine. Guanosine + Orthophosphate <=> Guanine + alpha-D-Ribose 1-phosphate (R02147, EC 2.4.2.1). Catalysed by purine-nucleoside phosphorylase: AFK25_09430; purine-nucleoside phosphorylase: AFK25_07600; purine-nucleoside/S-methyl-5'-thioadenosine phosphorylase / adenosine deaminase: AFK25_05285.
(3) Guanine => Xanthine. Reaction R01676.
(4) Xanthine => Urate. Reaction R02103 or R02107.

## Further reactions
* D-Ribose 5-phosphate => 5-Phospho-alpha-D-ribose 1-diphosphate. ATP + D-Ribose 5-phosphate <=> AMP + 5-Phospho-alpha-D-ribose 1-diphosphate (R01049, EC 2.7.6.1). Catalysed by ribose-phosphate pyrophosphokinase: AFK25_00275.
* 1-(5'-Phosphoribosyl)-5-amino-4-imidazolecarboxamide <=> 5-Amino-4-imidazolecarboxyamide. 1-(5'-Phosphoribosyl)-5-amino-4-imidazolecarboxamide + Diphosphate <=> 5-Amino-4-imidazolecarboxyamide + 5-Phospho-alpha-D-ribose 1-diphosphate (R04378, EC 2.4.2.7). Catalysed by adenine phosphoribosyltransferase: AFK25_10775.
* Adenine => Hypoxanthine. Adenine + H2O <=> Hypoxanthine + Ammonia (R01244, EC 3.5.4.2). Catalysed by adenine deaminase: AFK25_01350, AFK25_01395.
* Hypoxanthine => IMP. IMP + Diphosphate <=> Hypoxanthine + 5-Phospho-alpha-D-ribose 1-diphosphate (R01132, EC 2.4.2.8). Catalysed by hypoxanthine phosphoribosyltransferase: AFK25_00370.
* Adenine <=> Deoxyadenosine. Deoxyadenosine + Orthophosphate <=> Adenine + 2-Deoxy-D-ribose 1-phosphate (R02557, EC 2.4.2.1). Catalysed by purine-nucleoside phosphorylase: AFK25_09430; purine-nucleoside phosphorylase: AFK25_07600.
* Deoxyadenosine => dAMP. ATP + Deoxyadenosine <=> ADP + dAMP (R02089, EC 2.7.1.76). Catalysed by deoxyadenosine/deoxycytidine kinase: AFK25_00105.
* dAMP <=> dADP. ATP + dAMP <=> ADP + dADP (R01547, EC 2.7.4.3). Catalysed by adenylate kinase: AFK25_00710.
* dAMP <=> Deoxyadenosine. dAMP + H2O <=> Deoxyadenosine + Orthophosphate (R02088, EC 3.1.3.5). Catalysed by 5'-nucleotidase / UDP-sugar diphosphatase: AFK25_13345.
* Deoxyinosine <=> Hypoxanthine. Deoxyinosine + Orthophosphate <=> Hypoxanthine + 2-Deoxy-D-ribose 1-phosphate (R02748, EC 2.4.2.1). Catalysed by purine-nucleoside phosphorylase: AFK25_09430; purine-nucleoside phosphorylase: AFK25_07600.
* AMP <=> Adenine. AMP + Diphosphate <=> Adenine + 5-Phospho-alpha-D-ribose 1-diphosphate (R00190, EC 2.4.2.7). Catalysed by adenine phosphoribosyltransferase: AFK25_10775.
* Adenosine <=> Adenine. Adenosine + Orthophosphate <=> Adenine + alpha-D-Ribose 1-phosphate (R01561, EC 2.4.2.1). Catalysed by purine-nucleoside phosphorylase: AFK25_09430; purine-nucleoside phosphorylase: AFK25_07600; purine-nucleoside/S-methyl-5'-thioadenosine phosphorylase / adenosine deaminase: AFK25_05285.
* Xanthine => Xanthosine 5'-phosphate. Xanthosine 5'-phosphate + Diphosphate <=> Xanthine + 5-Phospho-alpha-D-ribose 1-diphosphate (R02142, EC 2.4.2.8). Catalysed by hypoxanthine phosphoribosyltransferase: AFK25_00370.
* Xanthosine 5'-phosphate => Xanthosine. Xanthosine 5'-phosphate + H2O <=> Xanthosine + Orthophosphate (R02719, EC 3.1.3.5). Catalysed by 5'-nucleotidase / UDP-sugar diphosphatase: AFK25_13345.
* Xanthosine <=> Xanthine. Xanthosine + Orthophosphate <=> Xanthine + alpha-D-Ribose 1-phosphate (R02297, EC 2.4.2.1). Catalysed by purine-nucleoside phosphorylase: AFK25_09430; purine-nucleoside phosphorylase: AFK25_07600.
* P1,P4-Bis(5'-adenosyl)tetraphosphate => ADP. P1,P4-Bis(5'-adenosyl)tetraphosphate + H2O <=> 2 ADP (R00125, EC 3.6.1.41). Catalysed by bis(5'-nucleosyl)-tetraphosphatase (symmetrical): AFK25_10470.
* Guanine => GMP. GMP + Diphosphate <=> Guanine + 5-Phospho-alpha-D-ribose 1-diphosphate (R01229, EC 2.4.2.8). Catalysed by hypoxanthine phosphoribosyltransferase: AFK25_00370.
* dGTP => dGMP. dGTP + H2O <=> dGMP + Diphosphate (R01855, EC 3.6.1.-). Catalysed by XTP/dITP diphosphohydrolase: AFK25_11210.
* dGMP <=> Deoxyguanosine. dGMP + H2O <=> Deoxyguanosine + Orthophosphate (R01968, EC 3.1.3.5). Catalysed by 5'-nucleotidase / UDP-sugar diphosphatase: AFK25_13345.
* Deoxyguanosine <=> dGMP. ATP + Deoxyguanosine <=> ADP + dGMP (R01967, EC 2.7.1.113). Catalysed by deoxyguanosine kinase: AFK25_00110.
* dGMP <=> dGDP. ATP + dGMP <=> ADP + dGDP (R02090, EC 2.7.4.8). Catalysed by guanylate kinase: AFK25_05400.
* N6-Succino-2-amino-2'-deoxyadenylate => dZMP. N6-Succino-2-amino-2'-deoxyadenylate <=> dZMP + Fumarate (R12851, EC 4.3.2.2). Catalysed by adenylosuccinate lyase: AFK25_01295.
* dZMP => dZDP. dZMP + ATP <=> dZDP + ADP (R12852, EC 2.7.4.8). Catalysed by guanylate kinase: AFK25_05400.
* dZDP => dZTP. dZDP + ATP <=> dZTP + ADP (R12853, EC 2.7.4.6). Catalysed by nucleoside-diphosphate kinase: AFK25_08930.
* Deoxyguanosine <=> Guanine. Deoxyguanosine + Orthophosphate <=> Guanine + 2-Deoxy-D-ribose 1-phosphate (R01969, EC 2.4.2.1). Catalysed by purine-nucleoside phosphorylase: AFK25_09430; purine-nucleoside phosphorylase: AFK25_07600.
* GTP => Guanosine 3'-diphosphate 5'-triphosphate. ATP + GTP <=> AMP + Guanosine 3'-diphosphate 5'-triphosphate (R00429, EC 2.7.6.5). Catalysed by GTP diphosphokinase / guanosine-3',5'-bis(diphosphate) 3'-diphosphatase: AFK25_10770; GTP pyrophosphokinase: AFK25_03545.
* Guanosine 3'-diphosphate 5'-triphosphate <=> Guanosine 3',5'-bis(diphosphate). Guanosine 3'-diphosphate 5'-triphosphate + H2O <=> Guanosine 3',5'-bis(diphosphate) + Orthophosphate (R03409, EC 3.6.1.11, 3.6.1.40). Catalysed by exopolyphosphatase / guanosine-5'-triphosphate,3'-diphosphate pyrophosphatase: AFK25_04770.
* Guanosine 3',5'-bis(diphosphate) <=> GDP. Guanosine 3',5'-bis(diphosphate) + H2O <=> GDP + Diphosphate (R00336, EC 3.1.7.2). Catalysed by GTP diphosphokinase / guanosine-3',5'-bis(diphosphate) 3'-diphosphatase: AFK25_10770.
* ITP => IDP. ITP + H2O <=> IDP + Orthophosphate (R00719, EC 3.6.1.73). Catalysed by inosine/xanthosine triphosphatase: yjjX (AFK25_11940).
* IDP <=> ITP. ATP + IDP <=> ADP + ITP (R00722, EC 2.7.4.6). Catalysed by nucleoside-diphosphate kinase: AFK25_08930.
* ITP => IMP. ITP + H2O <=> IMP + Diphosphate (R00720, EC 3.6.1.66). Catalysed by XTP/dITP diphosphohydrolase: AFK25_11210.
* ADP-ribose => D-Ribose 5-phosphate. ADP-ribose + H2O <=> AMP + D-Ribose 5-phosphate (R01054, EC 3.6.1.13, 3.6.1.-). Catalysed by ADP-ribose diphosphatase: AFK25_09460.
* alpha-D-Ribose 1-phosphate <=> D-Ribose 5-phosphate (R01057, EC 5.4.2.2, 5.4.2.7). Catalysed by phosphoglucomutase: AFK25_02620; phosphopentomutase: AFK25_09435.
* XTP => Xanthosine 5'-phosphate. XTP + H2O <=> Xanthosine 5'-phosphate + Diphosphate (R02720, EC 3.6.1.66). Catalysed by XTP/dITP diphosphohydrolase: AFK25_11210.
* dIDP <=> dITP. ATP + dIDP <=> ADP + dITP (R03530, EC 2.7.4.6). Catalysed by nucleoside-diphosphate kinase: AFK25_08930.
* dITP => 2'-Deoxyinosine 5'-phosphate. dITP + H2O <=> 2'-Deoxyinosine 5'-phosphate + Diphosphate (R03531, EC 3.6.1.66). Catalysed by XTP/dITP diphosphohydrolase: AFK25_11210.
* Sulfate => Adenylyl sulfate. ATP + Sulfate <=> Diphosphate + Adenylyl sulfate (R00529, EC 2.7.7.4). Catalysed by sulfate adenylyltransferase: sat (AFK25_01735).
* Adenylyl sulfate => 3'-Phosphoadenylyl sulfate. ATP + Adenylyl sulfate <=> ADP + 3'-Phosphoadenylyl sulfate (R00509, EC 2.7.1.25). Catalysed by adenylylsulfate kinase: AFK25_01730.

## Modules complete in this genome
* De novo purine biosynthesis, PRPP + glutamine => IMP (M00048)
* Adenine ribonucleotide biosynthesis, IMP => ADP,ATP (M00049)
* Guanine ribonucleotide biosynthesis, IMP => GDP,GTP (M00050)
* Deoxyribonucleotide biosynthesis, ADP/GDP/CDP/UDP => dATP/dGTP/dCTP/dUTP (M00053)
* PRPP biosynthesis, ribose-5P => PRPP (M00005)
